AGORA2 Clostridium asparagiforme DSM 15981: Glyoxylate and dicarboxylate metabolism
Organism: Clostridium asparagiforme DSM 15981
11 reactions and 11 genes.

- Formate + Nicotinamide adenine dinucleotide → Carbon dioxide + Nicotinamide adenine dinucleotide - reduced in the cytosol. Formate Dehydrogenase (EC 1.2.1.2), encoded by 518636.5.peg.4017 or 518636.5.peg.985.
- glyoxylate + Water + Nicotinamide adenine dinucleotide → 2 proton + Nicotinamide adenine dinucleotide - reduced + oxalate(2-) in the cytosol. Glyoxylate Oxidase, encoded by 518636.5.peg.3917 or 518636.5.peg.4160.
- glyoxylate + proton + Nicotinamide adenine dinucleotide - reduced → glycolate + Nicotinamide adenine dinucleotide in the cytosol. Glycolate dehydrogenase (NAD) (EC 1.1.1.26), encoded by 518636.5.peg.5610.
- glyoxylate + proton + Nicotinamide adenine dinucleotide phosphate - reduced → glycolate + Nicotinamide adenine dinucleotide phosphate in the cytosol. Glycolate Dehydrogenase (NADP) (EC 1.1.1.79), encoded by 518636.5.peg.5610.
- proton + (S)-lactaldehyde + Nicotinamide adenine dinucleotide - reduced ⇌ (S)-propane-1,2-diol + Nicotinamide adenine dinucleotide in the cytosol. lacaldehyde reductase (S-propane-1,2-diol forming) (EC 1.1.1.77), encoded by 518636.5.peg.3186.
- 2-phosphonatoglycolate(3-) + Water → glycolate + hydrogenphosphate in the cytosol. Phosphoglycolate Phosphatase (EC 3.1.3.18), encoded by 518636.5.peg.2641 or 518636.5.peg.2988.
- proton + L-tartrate ⇌ Carbon dioxide + D-glycerate in the cytosol. (R,R)-tartrate carboxy-lyase (D-glycerate-forming) (EC 4.1.1.73), encoded by 518636.5.peg.3324.
- 2-Hydroxy-3-oxopropanoate + proton + Nicotinamide adenine dinucleotide phosphate - reduced ⇌ D-glycerate + Nicotinamide adenine dinucleotide phosphate in the cytosol. tartronate semialdehyde reductase, NADP (EC 1.1.1.60), encoded by 518636.5.peg.4148 or 518636.5.peg.5246.
- Nicotinamide adenine dinucleotide + L-tartrate ⇌ proton + Nicotinamide adenine dinucleotide - reduced + Oxaloglycolate in the cytosol. tartrate dehydrogenase (EC 1.1.1.93), encoded by 518636.5.peg.3324.
- Nicotinamide adenine dinucleotide + meso-Tartrate ⇌ proton + Nicotinamide adenine dinucleotide - reduced + Oxaloglycolate in the cytosol. meso-Tartaric acid:NAD+ oxidoreductase (EC 1.1.1.93), encoded by 518636.5.peg.3324.
- 2-Hydroxy-3-oxopropanoate + proton + Nicotinamide adenine dinucleotide - reduced → D-glycerate + Nicotinamide adenine dinucleotide in the cytosol. tartronate semialdehyde reductase irreversible, encoded by 518636.5.peg.4148 or 518636.5.peg.5246.